FAD biosynthesis in Helicobacter cetorum MIT 99-5656

Class: Cofactor biosynthesis. Proteins placed by automatic annotation (unreviewed entries).

Sub-pathway: FAD from FMN
Step 1 of 1: FAD synthase (EC 2.7.7.2); riboflavin kinase (EC 2.7.1.26). Genes: HCD_06440 (I0ETM1)
  FMN + ATP + H(+) = FAD + diphosphate [RHEA:17237]
  riboflavin + ATP = FMN + ADP + H(+) [RHEA:14357]
